Reproductive meristem phase change

Organism: Oryza punctata
Source: Plant Reactome R-OPU-9608575; GO: vegetative to reproductive phase transition of meristem (GO:0010228)

Inferred computationally, by protein orthology, from the curated rice pathway; names of forms and residue numbers follow that pathway's proteins.

Parent pathway: Reproductive structure development

Steps (the source gives no order; links and order are inferred where one step's product is used by another):

Step 1. Localization of GRF10
Reaction: OPUNC02G25570 [cytosol] -> OPUNC02G25570 [nucleoplasm]
Next: step 2

Step 2. GRF10:GIF1 complex formation
Reaction: OPUNC03G30290 + OPUNC02G25570 -> GRF10:GIF1 complex
Takes place in: nucleoplasm
Where:
  GRF10:GIF1 complex = complex of OPUNC03G30290, OPUNC02G25570

Step 3. Localization of GRF6
Reaction: OPUNC03G30000 [cytosol] -> OPUNC03G30000 [nucleoplasm]
Next: step 4

Step 4. GRF6:GIF1 complex formation
Reaction: OPUNC03G30290 + OPUNC03G30000 -> GRF6:GIF1 complex
Takes place in: nucleoplasm
Where:
  GRF6:GIF1 complex = complex of OPUNC03G30290, OPUNC03G30000

Step 5. Localization of IDS1
Reaction: OPUNC03G36030 [cytosol] -> OPUNC03G36030 [nucleoplasm]
Next: step 6

Step 6. IDS1:ASP1 complex formation
Reaction: OPUNC08G03660 + OPUNC03G36030 -> IDS1:ASP1 complex
Takes place in: nucleoplasm
Where:
  IDS1:ASP1 complex = complex of OPUNC08G03660, OPUNC03G36030

Step 7. Localization of SNB
Reaction: OPUNC07G07690 [cytosol] -> OPUNC07G07690 [nucleoplasm]
Next: step 8

Step 8. SNB:ASP1 complex formation
Reaction: OPUNC08G03660 + OPUNC07G07690 -> SNB:ASP1 complex
Takes place in: nucleoplasm
Where:
  SNB:ASP1 complex = complex of OPUNC07G07690, OPUNC08G03660

Step 9. Localization of GAMYB
Reaction: OPUNC01G33690 [cytosol] -> OPUNC01G33690 [nucleoplasm]

Step 10. Localization of SPL17
Reaction: OPUNC09G13250 [cytosol] -> OPUNC09G13250 [nucleoplasm]

Step 11. Localization of SPL14
Reaction: OPUNC08G18140 [cytosol] -> OPUNC08G18140 [nucleoplasm]

Step 12. Conversion of inactive cytokinin to active cytokinin
Reaction: H2O + 9-ribosyl-trans-zeatin 5'-phosphate [cytosol] -> trans-zeatin [cytosol] + D-ribose 5-phosphate [cytosol]
Catalysed by: OPUNC01G21180 [cytosol], hydrolase activity, hydrolyzing N-glycosyl compounds (EC 3.2.2)
Where:
  D-ribose 5-phosphate = D-ribofuranose 5-phosphate(2-)

Step 13. Localization of AFB2
Reaction: OPUNC04G08930 [cytosol] -> OPUNC04G08930 [nucleoplasm]

Step 14. Localization of TIR1
Reaction: OPUNC05G03280 [cytosol] -> OPUNC05G03280 [nucleoplasm]

Members (12): OPUNC01G21180, OPUNC01G33690, OPUNC02G25570, OPUNC03G30000, OPUNC03G30290, OPUNC03G36030, OPUNC04G08930, OPUNC05G03280, OPUNC07G07690, OPUNC08G03660, OPUNC08G18140, OPUNC09G13250